DUMP biosynthesis in Pseudooceanicola algae

Class: Pyrimidine metabolism. Proteins placed by automatic annotation (unreviewed entries).

Sub-pathway: dUMP from dCTP (dUTP route)
Step 2 of 2: dUTP diphosphatase (EC 3.6.1.23). Genes: dut (PSAL_000810, A0A418SH71)
  dUTP + H2O = dUMP + diphosphate + H(+) [RHEA:10248]
